Histidine metabolism in Colwellia piezophila ATCC BAA 637
Subsystem of EMBL GEMs Colwellia piezophila ATCC BAA 637, a genome-scale metabolic model of Colwellia piezophila ATCC BAA 637. It holds 16 reactions and 18 genes.
The model file names no subsystems; reactions are grouped by the subsystem or pathway that their identifiers have in BiGG, VMH, KEGG or MetaCyc, so a group may be only a fragment of its pathway.

1. Allantoate amidinohydrolase  reversible, EC 3.5.3.4
   Allantoate + H2O ⇌ (-)-Ureidoglycolate + Urea  (cytosol)
   Genes: WP_019028082.1 or WP_019028609.1

2. Phosphoribosylpyrophosphate synthetase, EC 2.7.6.1
   ATP + Alpha-D-Ribose 5-phosphate ⇌ AMP + H+ + 5-Phospho-alpha-D-ribose 1-diphosphate  (cytosol)
   Genes: WP_019025923.1

3. ATP phosphoribosyltransferase, EC 2.4.2.17
   ATP + 5-Phospho-alpha-D-ribose 1-diphosphate → Diphosphate + 1-(5-Phosphoribosyl)-ATP  (cytosol)
   Genes: WP_019030020.1

4. Phosphoribosyl-ATP pyrophosphatase, EC 3.6.1.31
   H2O + 1-(5-Phosphoribosyl)-ATP → H+ + Diphosphate + 1-(5-Phosphoribosyl)-AMP  (cytosol)
   Genes: WP_019030027.1

5. Phosphoribosyl-AMP cyclohydrolase, EC 3.5.4.19
   H2O + 1-(5-Phosphoribosyl)-AMP → 1-(5-Phosphoribosyl)-5-[(5-phosphoribosylamino)methylideneamino]imidazole-4-carboxamide  (cytosol)
   Genes: WP_019030027.1

6. 1-(5-phosphoribosyl)-5-[(5-phosphoribosylamino)methylideneamino)imidazole-4-carboxamide isomerase, EC 5.3.1.16
   1-(5-Phosphoribosyl)-5-[(5-phosphoribosylamino)methylideneamino]imidazole-4-carboxamide ⇌ 5-[(5-phospho-1-deoxyribulos-1-ylamino)methylideneamino]-1-(5-phosphoribosyl)imidazole-4-carboxamide  (cytosol)
   Genes: WP_019030025.1

7. Imidazole-glycerol-3-phosphate synthase, EC 4.1.3.-
   L-Glutamine + 5-[(5-phospho-1-deoxyribulos-1-ylamino)methylideneamino]-1-(5-phosphoribosyl)imidazole-4-carboxamide → 5-Amino-1-(5-Phospho-D-ribosyl)imidazole-4-carboxamide + D-erythro-1-(Imidazol-4-yl)glycerol 3-phosphate + L-Glutamate + H+  (cytosol)
   Genes: WP_019026746.1 or (WP_019026746.1 and WP_019026747.1) or (WP_019030024.1 and WP_019030026.1)

8. Imidazoleglycerol-phosphate dehydratase, EC 4.2.1.19
   D-erythro-1-(Imidazol-4-yl)glycerol 3-phosphate → H2O + 3-(Imidazol-4-yl)-2-oxopropyl phosphate  (cytosol)
   Genes: WP_019030023.1

9. Histidinol-phosphate transaminase, EC 2.6.1.9
   L-Glutamate + 3-(Imidazol-4-yl)-2-oxopropyl phosphate → 2-Oxoglutarate + L-Histidinol phosphate  (cytosol)
   Genes: WP_019030022.1

10. Histidinol-phosphatase, EC 3.1.3.15
   H2O + L-Histidinol phosphate → L-Histidinol + Phosphate  (cytosol)
   Genes: WP_019030023.1

11. Histidinol dehydrogenase, EC 1.1.1.23
   H2O + L-Histidinol + 2 NAD+ → 3 H+ + L-Histidine + 2 NADH  (cytosol)
   Genes: WP_019030021.1

12. Histidase r, EC 4.3.1.3
   L-Histidine → Ammonium + Urocanate  (cytosol)
   Genes: WP_019026484.1

13. Urocanase, EC 4.2.1.49
   H2O + Urocanate → 4-Imidazolone-5-propanoate  (cytosol)
   Genes: WP_019026483.1

14. Imidazolonepropionase, EC 3.5.2.7
   H2O + 4-Imidazolone-5-propanoate → H+ + N-Formimidoyl-L-glutamate  (cytosol)
   Genes: WP_019026481.1

15. FORGLUIH, EC 3.5.3.13
   2 H+ + H2O + N-Formimidoyl-L-glutamate → Ammonia + N-Formyl-L-glutamate  (cytosol)
   Genes: WP_019027095.1

16. N-Formyl-L-glutamate amidohydrolase, EC 3.5.1.68
   H2O + N-Formyl-L-glutamate → Formate + L-Glutamate + 2 H+  (cytosol)
   Genes: WP_019027096.1

Genes: WP_019028082.1, WP_019028609.1, WP_019030020.1, WP_019027095.1, WP_019026484.1, WP_019030021.1, WP_019030023.1, WP_019030022.1, WP_019026746.1, WP_019026747.1, WP_019030024.1, WP_019030026.1, WP_019026481.1, WP_019027096.1, WP_019030027.1, WP_019030025.1, WP_019025923.1, WP_019026483.1